Organism: Burkholderia ambifaria AMMD. Proteins placed by automatic annotation (unreviewed entries).

Member: aconitate hydratase (EC 4.2.1.3); 2-methylcitrate dehydratase (EC 4.2.1.79). Genes: Bamb_3306 (Q0BAG2)
  citrate = D-threo-isocitrate [RHEA:10336]
  (2S,3S)-2-methylcitrate = 2-methyl-cis-aconitate + H2O [RHEA:17725]
Member: aconitate hydratase (EC 4.2.1.3); 2-methylisocitrate dehydratase (EC 4.2.1.99). Genes: Bamb_5692 (Q0B3N4)
  citrate = D-threo-isocitrate [RHEA:10336]
  (2S,3R)-3-hydroxybutane-1,2,3-tricarboxylate = 2-methyl-cis-aconitate + H2O [RHEA:17941]
Member: methylisocitrate lyase (EC 4.1.3.30). Genes: prpB (Bamb_4842, Q0B632)
  (2S,3R)-3-hydroxybutane-1,2,3-tricarboxylate = pyruvate + succinate [RHEA:16809]

Pathway: propanoate degradation (organic acid metabolism) in Burkholderia ambifaria AMMD.
